Organism: Celeribacter indicus P73, genome GCF_000819565.1 (Alphaproteobacteria); 1 of 17 orthologous groups of one pathway present.

- PsaC, Photosystem I reaction center iron-sulfur center subunit VII, PsaC (COG5703): P73_RS10690 (WP_043869548.1, 109 aa), P73_RS12010 (WP_043869738.1, 135 aa)
Not found in this genome: PsaA (COG5701), PsaB (COG5702), PsaD (COG5704), PsaE (COG5705), PsaF (COG5706), PsaI (COG5707), PsaJ (COG5708), PsaK (COG5709), PsaL (COG5710), PsaM (COG5711), Ycf4 (COG5712), Ycf3 (COG5713), Ycf37 (COG5714), Ycf33 (COG5715), LHCA5 (COG5743), PsaX (COG5745)

Pathway or system: Photosystem I.
